Pathway: Galactose metabolism - Alternaria dauci
KEGG pathway adac00052
Organism: Alternaria dauci (Eukaryotes > Fungi > Ascomycetes > Dothideomycetes)
Projected from a reference pathway through KEGG orthologs, so not all of it need apply to this organism.
Class: Metabolism > Carbohydrate metabolism

Galactose degradation, Leloir pathway, galactose => alpha-D-glucose-1P (module M00632, complete in this genome):
Step 1: D-Galactose <=> alpha-D-Galactose (R10619, EC 5.1.3.3). Catalysed by aldose 1-epimerase: ACET3X_000131 (96080453), ACET3X_000526 (96080848), ACET3X_001798 (96082120).
Step 2: alpha-D-Galactose => alpha-D-Galactose 1-phosphate. ATP + alpha-D-Galactose <=> ADP + alpha-D-Galactose 1-phosphate (R01092, EC 2.7.1.6). Catalysed by galactokinase: ACET3X_000193 (96080515).
Step 3: alpha-D-Galactose 1-phosphate + UDP-glucose <=> UDP-alpha-D-galactose + D-Glucose 1-phosphate. UDP-glucose + alpha-D-Galactose 1-phosphate <=> D-Glucose 1-phosphate + UDP-alpha-D-galactose (R00955, EC 2.7.7.12). Catalysed by UDPglucose--hexose-1-phosphate uridylyltransferase: ACET3X_000890 (96081212).
Step 4: UDP-alpha-D-galactose <=> UDP-glucose. UDP-glucose <=> UDP-alpha-D-galactose (R00291, EC 5.1.3.2). Catalysed by UDP-glucose 4-epimerase: ACET3X_002815 (96083137), ACET3X_007180 (96087502), ACET3X_007850 (96088172).

Further reactions:
  UDP-alpha-D-galactose <=> UDP-alpha-D-galactofuranose (R00505, EC 5.4.99.9). Catalysed by UDP-galactopyranose mutase: ACET3X_003209 (96083531).
  D-Galactonate => 2-Dehydro-3-deoxy-D-galactonate. D-Galactonate <=> 2-Dehydro-3-deoxy-D-galactonate + H2O (R03033, EC 4.2.1.6). Catalysed by galactonate dehydratase: ACET3X_003374 (96083696).
  D-Tagatose 6-phosphate <=> D-Tagatose 1,6-bisphosphate. D-Tagatose 6-phosphate + ATP <=> D-Tagatose 1,6-bisphosphate + ADP (R03236, EC 2.7.1.11). Catalysed by 6-phosphofructokinase 1: ACET3X_001229 (96081551).
  D-Tagatose 6-phosphate <=> D-Tagatose 1,6-bisphosphate. CTP + D-Tagatose 6-phosphate <=> CDP + D-Tagatose 1,6-bisphosphate (R03237, EC 2.7.1.11). Catalysed by 6-phosphofructokinase 1: ACET3X_001229.
  D-Tagatose 6-phosphate <=> D-Tagatose 1,6-bisphosphate. UTP + D-Tagatose 6-phosphate <=> UDP + D-Tagatose 1,6-bisphosphate (R03238, EC 2.7.1.11). Catalysed by 6-phosphofructokinase 1: ACET3X_001229.
  D-Tagatose 6-phosphate <=> D-Tagatose 1,6-bisphosphate. ITP + D-Tagatose 6-phosphate <=> IDP + D-Tagatose 1,6-bisphosphate (R03239, EC 2.7.1.11). Catalysed by 6-phosphofructokinase 1: ACET3X_001229.
  D-Galactose => D-Galactonate. D-Galactose + Oxygen + H2O <=> D-Galactonate + Hydrogen peroxide (R01098, EC 1.1.3.9). Catalysed by galactose oxidase: ACET3X_003057 (96083379), ACET3X_007191 (96087513), ACET3X_008494 (96088816).
  Lactose => alpha-D-Glucose + D-Galactose. Lactose + H2O <=> alpha-D-Glucose + D-Galactose (R01678, EC 3.2.1.23). Catalysed by beta-galactosidase: ACET3X_001868 (96082190), ACET3X_008404 (96088726).
  alpha-D-Glucose <=> alpha-D-Glucose 6-phosphate. ATP + alpha-D-Glucose <=> ADP + alpha-D-Glucose 6-phosphate (R01786, EC 2.7.1.1). Catalysed by hexokinase: ACET3X_000498 (96080820), ACET3X_001218 (96081540), ACET3X_003196 (96083518), ACET3X_009337 (96089659).
  Galactan => D-Galactose. Galactan + H2O <=> D-Galactose + Galactan (R01105, EC 3.2.1.23). Catalysed by beta-galactosidase: ACET3X_001868, ACET3X_008404.
  UDP-alpha-D-galactose => alpha-D-Galactosyl-(1->3)-1D-myo-inositol. UDP-alpha-D-galactose + myo-Inositol <=> UDP + alpha-D-Galactosyl-(1->3)-1D-myo-inositol (R01192, EC 2.4.1.123). Catalysed by inositol 3-alpha-galactosyltransferase: ACET3X_008647 (96088969).
  alpha-D-Galactosyl-(1->3)-1D-myo-inositol <=> D-Galactose + myo-Inositol. alpha-D-Galactosyl-(1->3)-1D-myo-inositol + H2O <=> myo-Inositol + D-Galactose (R01194, EC 3.2.1.22). Catalysed by alpha-galactosidase: ACET3X_001108 (96081430), ACET3X_001564 (96081886), ACET3X_003298 (96083620), ACET3X_004256 (96084578).
  Raffinose => Sucrose. Raffinose + H2O <=> D-Galactose + Sucrose (R01103, EC 3.2.1.22). Catalysed by alpha-galactosidase: ACET3X_001108, ACET3X_001564, ACET3X_003298, ACET3X_004256.
  Sucrose => D-Glucose + D-Fructose. Sucrose + H2O <=> D-Fructose + D-Glucose (R00801, EC 3.2.1.10, 3.2.1.20, 3.2.1.26). Catalysed by oligo-1,6-glucosidase: ACET3X_000179 (96080501), ACET3X_008160 (96088482); alpha-glucosidase: ACET3X_002874 (96083196), ACET3X_003575 (96083897), ACET3X_004659 (96084981), ACET3X_006844 (96087166); beta-fructofuranosidase: ACET3X_000711 (96081033), ACET3X_003474 (96083796), ACET3X_006165 (96086487).
  Raffinose => Melibiose. Raffinose + H2O <=> Melibiose + D-Fructose (R02410, EC 3.2.1.26). Catalysed by beta-fructofuranosidase: ACET3X_000711, ACET3X_003474, ACET3X_006165.
  Melibiose => D-Galactose + D-Glucose. Melibiose + H2O <=> D-Galactose + D-Glucose (R01101, EC 3.2.1.22). Catalysed by alpha-galactosidase: ACET3X_001108, ACET3X_001564, ACET3X_003298, ACET3X_004256.
  Stachyose => D-Galactose + Raffinose. Stachyose + H2O <=> Raffinose + D-Galactose (R03634, EC 3.2.1.22). Catalysed by alpha-galactosidase: ACET3X_001108, ACET3X_001564, ACET3X_003298, ACET3X_004256.
  Stachyose => D-Gal alpha 1->6D-Gal alpha 1->6D-Glucose. Stachyose + H2O <=> D-Gal alpha 1->6D-Gal alpha 1->6D-Glucose + D-Fructose (R03635, EC 3.2.1.26). Catalysed by beta-fructofuranosidase: ACET3X_000711, ACET3X_003474, ACET3X_006165.
  D-Gal alpha 1->6D-Gal alpha 1->6D-Glucose => Melibiose + D-Galactose. D-Gal alpha 1->6D-Gal alpha 1->6D-Glucose + H2O <=> D-Galactose + Melibiose (R05549, EC 3.2.1.22). Catalysed by alpha-galactosidase: ACET3X_001108, ACET3X_001564, ACET3X_003298, ACET3X_004256.
  D-Glucose 1-phosphate <=> UDP-glucose. UTP + D-Glucose 1-phosphate <=> Diphosphate + UDP-glucose (R00289, EC 2.7.7.9). Catalysed by UTP--glucose-1-phosphate uridylyltransferase: ACET3X_002449 (96082771).
  D-Glucose 1-phosphate <=> alpha-D-Glucose 6-phosphate (R00959, EC 5.4.2.2). Catalysed by phosphoglucomutase: ACET3X_000021 (96080343), ACET3X_007386 (96087708).
  3-beta-D-Galactosyl-sn-glycerol <=> Glycerol + D-Galactose. 3-beta-D-Galactosyl-sn-glycerol + H2O <=> D-Galactose + Glycerol (R01104, EC 3.2.1.22). Catalysed by alpha-galactosidase: ACET3X_001108, ACET3X_001564, ACET3X_003298, ACET3X_004256.
  Epimelibiose <=> D-Mannose + D-Galactose. Epimelibiose + H2O <=> D-Mannose + D-Galactose (R01329, EC 3.2.1.22). Catalysed by alpha-galactosidase: ACET3X_001108, ACET3X_001564, ACET3X_003298, ACET3X_004256.
  Melibiitol <=> D-Sorbitol + D-Galactose. Melibiitol + H2O <=> D-Sorbitol + D-Galactose (R02926, EC 3.2.1.22). Catalysed by alpha-galactosidase: ACET3X_001108, ACET3X_001564, ACET3X_003298, ACET3X_004256.

Modules complete in this genome:
  Galactose degradation, Leloir pathway, galactose => alpha-D-glucose-1P (M00632)
  UDP-Gal biosynthesis, Gal => UDP-Gal (M00554)
  UDP-Galf biosynthesis, UDP-Glc => UDP-Galf (M01004)
